Organism: Lotus japonicus
Source: MapMan bin assignment (PLAZA 5.0)

Genes assigned to this bin (1):
- Lj3g0002129

MapMan bin: RNA biosynthesis > organelle machinery > RNA polymerase activities > plastid-encoded RNA polymerase (PEP) complex > regulatory co-factor components > component TAC13
Identifier: 15.6.1.2.3.4
Parent bin: RNA biosynthesis > organelle machinery > RNA polymerase activities > plastid-encoded RNA polymerase (PEP) complex > regulatory co-factor components
